Pathway: Tyrosine metabolism - Corynebacterium choanae
KEGG pathway ccho00350
Organism: Corynebacterium choanae (Prokaryotes > Bacteria > Actinomycetota > Corynebacterium)
Derived from the reference map by orthology, which does not show that the pathway is active here.
Class: Metabolism > Amino acid metabolism

## Reactions
- L-Tyrosine <=> 3-(4-Hydroxyphenyl)pyruvate. L-Tyrosine + 2-Oxoglutarate <=> 3-(4-Hydroxyphenyl)pyruvate + L-Glutamate (R00734, EC 2.6.1.9). Catalysed by histidinol-phosphate aminotransferase: hisC (CCHOA_02905), cobD (CCHOA_08105), pat (CCHOA_11270).
- Succinate semialdehyde => Succinate. Succinate semialdehyde + NAD+ + H2O <=> Succinate + NADH + H+ (R00713, EC 1.2.1.16). Catalysed by succinate-semialdehyde dehydrogenase / glutarate-semialdehyde dehydrogenase: gabD2 (CCHOA_00075), davD (CCHOA_03260).
- Succinate semialdehyde => Succinate. Succinate semialdehyde + NADP+ + H2O <=> Succinate + NADPH + H+ (R00714, EC 1.2.1.16, 1.2.1.79). Catalysed by succinate-semialdehyde dehydrogenase / glutarate-semialdehyde dehydrogenase: gabD2, davD.
